L-arginine biosynthesis in Mycolicibacterium grossiae

Class: Amino-acid biosynthesis. Proteins placed by automatic annotation (unreviewed entries).

Sub-pathway: N(2)-acetyl-L-ornithine from L-glutamate
Step 1 of 4: amino-acid N-acetyltransferase (EC 2.3.1.1); glutamate N-acetyltransferase (EC 2.3.1.35). Genes: argJ (BEL07_22090, A0A1E8PZ90)
  L-glutamate + acetyl-CoA = N-acetyl-L-glutamate + CoA + H(+) [RHEA:24292]
  N(2)-acetyl-L-ornithine + L-glutamate = N-acetyl-L-glutamate + L-ornithine [RHEA:15349]
Step 2 of 4: acetylglutamate kinase (EC 2.7.2.8). Genes: argB (BEL07_22095, A0A1E8Q104)
  N-acetyl-L-glutamate + ATP = N-acetyl-L-glutamyl 5-phosphate + ADP [RHEA:14629]
Step 3 of 4: N-acetyl-gamma-glutamyl-phosphate reductase (EC 1.2.1.38). Genes: argC (BEL07_22085, A0A1E8PZ76)
  N-acetyl-L-glutamate 5-semialdehyde + phosphate + NADP(+) = N-acetyl-L-glutamyl 5-phosphate + NADPH + H(+) [RHEA:21588]
Step 4 of 4: acetylornithine transaminase (EC 2.6.1.11). Genes: argD (BEL07_22100, A0A1E8Q0L9)
  N(2)-acetyl-L-ornithine + 2-oxoglutarate = N-acetyl-L-glutamate 5-semialdehyde + L-glutamate [RHEA:18049]

Sub-pathway: carbamoyl phosphate from bicarbonate
Step 1 of 1: carbamoyl-phosphate synthase (glutamine-hydrolyzing) (EC 6.3.5.5). Genes: carA (BEL07_15230, A0A1E8Q2Q6)
  hydrogencarbonate + L-glutamine + 2 ATP + H2O = carbamoyl phosphate + L-glutamate + 2 ADP + phosphate + 2 H(+) [RHEA:18633]
  L-glutamine + H2O = L-glutamate + NH4(+) [RHEA:15889]
Step 1 of 1: carbamoyl-phosphate synthase (glutamine-hydrolyzing) (EC 6.3.5.5); carbamoyl-phosphate synthase (ammonia) (EC 6.3.4.16). Genes: carB (BEL07_15225, A0A1E8Q3N0)
  hydrogencarbonate + L-glutamine + 2 ATP + H2O = carbamoyl phosphate + L-glutamate + 2 ADP + phosphate + 2 H(+) [RHEA:18633]
  hydrogencarbonate + NH4(+) + 2 ATP = carbamoyl phosphate + 2 ADP + phosphate + 2 H(+) [RHEA:18029]

Sub-pathway: L-arginine from L-ornithine and carbamoyl phosphate
Step 2 of 3: argininosuccinate synthase (EC 6.3.4.5). Genes: argG (BEL07_22115, A0A1E8PZL9)
  L-citrulline + L-aspartate + ATP = 2-(N(omega)-L-arginino)succinate + AMP + diphosphate + H(+) [RHEA:10932]
Step 3 of 3: argininosuccinate lyase (EC 4.3.2.1). Genes: argH (BEL07_22120, A0A1E8PZ83)
  2-(N(omega)-L-arginino)succinate = fumarate + L-arginine [RHEA:24020]

Not placed at a step:
Other members. Genes: argR (BEL07_22110, A0A1E8PZL8)
